5-deoxystrigol biosynthesis

Organism: Dioscorea rotundata
Source: DrotundataCyc enzyme list, placed on PMN pathways by enzyme name (computationally predicted pathway/genome database)

Steps:
1. β-carotene <=> 9-cis-β-carotene (EC 5.2.1.14; RXN-13641)
   enzyme: beta-carotene isomerase, encoded by DRNTG_15960, DRNTG_25106, DRNTG_22331
2. 9-cis-β-carotene + dioxygen => 9-cis-10'-apo-β-carotenal + β-ionone (EC 1.13.11.68; RXN-13642)
   enzyme: 9-cis-beta-carotene 9',10'-cleavage dioxygenase, encoded by DRNTG_02892
3. 9-cis-10'-apo-β-carotenal + 2 dioxygen => carlactone + (2E,4E,6E)-7-hydroxy-4-methylhepta-2,4,6-trienal (EC 1.13.11.69; RXN-13643)
   no enzyme is linked to this step in the database
4. carlactone + dioxygen + an oxidized electron carrier => carlactone carboxylate + a reduced two electron carrier + H+ (RXN-13644)
   no enzyme is linked to this step in the database
5. carlactone carboxylate + an oxidized electron carrier + H+ => (+)-5-deoxystrigol + a reduced two electron carrier (RXN-13645)
   no enzyme is linked to this step in the database

Genes (4): DRNTG_15960, DRNTG_25106, DRNTG_22331, DRNTG_02892

Identifier: PWY-7101
Pathway class: Plant Hormone Biosynthesis
Linked pathways: β-carotene -> β-carotene biosynthesis
Evidence in the reference record: computational

Summary (from the reference record of this pathway):
General Background Strigolactones are plant hormones that stimulate the branching and growth of symbiotic arbuscular mycorrhizal fungi, but inhibit plant shoot branching. They promote the probability of establishment of a symbiotic association between the plant and the fungi. The first strigolactone ((+)-strigol) was described from Gossypium hirsutum (cotton) infected by the root parasitic weeds Striga (witchweed) (hence the name). It has been shown that the seeds of the parasites germinated only if they were exposed to stimulant molecules present in the root exudate of the host. Although the nature of strigol was not understood at the time, it was observed that it was active at hormonal levels [PMID 17780042]. Discovery of additional strigolactones from other plants followed, such as sorgolactone from Sorghum bicolor, alectrol from Vigna unguiculata and (+)-orobanchol from Trifolium pratense (red clover). The real purpose of strigolactones, which was understood 40 years after the discovery of strigol, is to promote the formation of symbiotic associations known as arbuscular mycorrhiza, which consist of close interaction between the plants roots and Glomeromycota fungi [PMID 15944706, 16574693]. Arbuscular mycorrhiza, which are found in more than 80% of higher plant species, are one of the most ancient symbioses of land plants. The fungi acquire and deliver nutrients to the plants, which in return provide the fungi with carbohydrates produced by photosynthesis [PMID 15944687]. The lactones induce extensive hyphal branching in germinating spores of the fungi, which increases the chance of contact with the root and subsequently infecting it. The branching phenomenon has been known for more than 30 years before the identity of the chemical signal that promotes it has been traced to strigolactone. Since strigolactones are very labile and active at concentrations as low as picomolar, they are active only in close proximity to potential host roots, ensuring successful interaction between the fungi and the roots. About This Pathway Although the involvement of several dioxygenases in the pathway has been found earlier, full understanding of the earlier steps of the pathway leading to strigolactones biosynthesis was obtained only in 2012 [PMID 22422982]. The first committed step is catalyzed by a β-carotene isomerase, which converts the all-trans version of β-carotene to 9-cis-β-carotene. A dioxygenase, encoded by the CCD7 gene, cleaves this molecule between the 10' and 9' positions, producing 9-cis-10'-apo-β-carotenal (and releasing β-ionone). The key enzyme of the pathway, encoded by the CCD8 gene, catalyzes a complex reaction that involves the incorporation of two oxygen molecules and complete rearrangement, resulting in carlactone, a precursor of strigolactones that already contains some of the important structural features [PMID 22422982]. While the later steps of the pathway are not known yet, it has been proposed that only two additional steps may be necessary to obtain the synthesis of (+)-5-deoxystrigol [PMID 22422982].
